Clusters of the STRING functional association network
Organism: Ooceraea biroi

Mixed, incl. Putative peptidase (DUF1758), and Domain of unknown function DUF5641: X777_00238 (DUF1758 domain-containing protein); X777_00246 (DUF5641 domain-containing protein); X777_01909 (Uncharacterized protein); X777_16319 (Uncharacterized protein); X777_10430 (DUF1758 domain-containing protein); X777_10514 (Uncharacterized protein); X777_10265 (Uncharacterized protein); X777_06956 (MADF domain-containing protein); X777_06157 (Integrase_H2C2 domain-containing protein); X777_06648 (Uncharacterized protein); X777_05356 (DUF5641 domain-containing protein); X777_03212 (Integrase catalytic domain-containing protein); X777_16731 (DUF1758 domain-containing protein); X777_15544 (DUF5641 domain-containing protein); X777_16819 (DUF5641 domain-containing protein); X777_15523 (Uncharacterized protein)
Mixed, incl. Domain of unknown function DUF5641, and Protein of unknown function DUF1759: X777_00246 (DUF5641 domain-containing protein); X777_01909 (Uncharacterized protein); X777_16319 (Uncharacterized protein); X777_10430 (DUF1758 domain-containing protein); X777_10514 (Uncharacterized protein); X777_10265 (Uncharacterized protein); X777_06956 (MADF domain-containing protein); X777_06157 (Integrase_H2C2 domain-containing protein); X777_06648 (Uncharacterized protein); X777_03212 (Integrase catalytic domain-containing protein); X777_16819 (DUF5641 domain-containing protein)
Mixed, incl. Alcohol dehydrogenase transcription factor Myb/SANT-like, and Integrase zinc-binding domain: X777_01909 (Uncharacterized protein); X777_10265 (Uncharacterized protein); X777_06956 (MADF domain-containing protein); X777_06157 (Integrase_H2C2 domain-containing protein); X777_16819 (DUF5641 domain-containing protein)
U5 snRNA binding, and Sec63 domain: DMN91_007031 (Uncharacterized protein); DMN91_004655 (U5 small nuclear ribonucleoprotein 40 kDa protein); DMN91_010321 (U5 small nuclear ribonucleoprotein component); X777_14853 (Pre-mRNA-processing factor); DMN91_010499 (Pre-mRNA-processing-splicing factor)
Domain of unknown function DUF5641, and Protein of unknown function DUF1759: X777_15133 (DUF5641 domain-containing protein); X777_12846 (Integrase catalytic domain-containing protein); X777_10599 (Uncharacterized protein); X777_04817 (Uncharacterized protein); X777_02812 (DUF5641 domain-containing protein)
Protein of unknown function DUF1759: X777_01079 (Uncharacterized protein); X777_15134 (Uncharacterized protein); X777_12910 (Uncharacterized protein); X777_09742 (Uncharacterized protein); X777_06647 (Uncharacterized protein); X777_06950 (Uncharacterized protein); X777_06156 (Uncharacterized protein); X777_05700 (Uncharacterized protein); X777_04162 (Uncharacterized protein); X777_04753 (Uncharacterized protein); X777_02026 (Uncharacterized protein); X777_12289 (Uncharacterized protein); X777_10509 (Uncharacterized protein); X777_01850 (Uncharacterized protein); X777_01848 (Uncharacterized protein); X777_01171 (Uncharacterized protein); X777_15537 (Uncharacterized protein)
Protein of unknown function DUF1759: X777_01079 (Uncharacterized protein); X777_15134 (Uncharacterized protein); X777_12910 (Uncharacterized protein); X777_05700 (Uncharacterized protein); X777_04162 (Uncharacterized protein); X777_04753 (Uncharacterized protein); X777_10509 (Uncharacterized protein); X777_01171 (Uncharacterized protein)
U4/U6 x U5 tri-snRNP complex, and Ribosomal protein L7Ae conserved site: DMN91_008983 (U4/U6 small nuclear ribonucleoprotein Prp31); DMN91_007730 (U4/U6 small nuclear ribonucleoprotein Prp4); X777_07105 (U4/U6 small nuclear ribonucleoprotein Prp3); X777_06515 (U4/U6.U5 tri-snRNP-associated protein); X777_04542 (Ribonucloprotein); X777_14361 (Peptidyl-prolyl cis-trans isomerase)
Protein of unknown function DUF1759: X777_06950 (Uncharacterized protein); X777_02026 (Uncharacterized protein); X777_12289 (Uncharacterized protein); X777_01850 (Uncharacterized protein); X777_01848 (Uncharacterized protein)
Uncharacterized: X777_00209 (Uncharacterized protein); X777_14097 (Uncharacterized protein); X777_06949 (Uncharacterized protein); X777_05706 (Uncharacterized protein); X777_05691 (Uncharacterized protein); X777_00448 (Uncharacterized protein)
Mixed, incl. Myb/SANT-like DNA-binding domain: X777_08590 (Uncharacterized protein); X777_08881 (Uncharacterized protein); X777_16734 (Uncharacterized protein); X777_13784 (Uncharacterized protein); X777_13639 (Uncharacterized protein)
Mixed, incl. Integrase/recombinase, N-terminal, and Integrase-like, catalytic domain superfamily: X777_12909 (Uncharacterized protein); X777_11297 (Phage_integrase domain-containing protein); X777_08690 (Uncharacterized protein); X777_08599 (Uncharacterized protein); X777_03811 (Uncharacterized protein); X777_04043 (Uncharacterized protein); X777_00505 (GIY-YIG domain-containing protein); X777_08630 (Phage_integrase domain-containing protein)
Mixed, incl. Cellulose/chitin-binding protein, N-terminal, and Platelet-derived and vascular endothelial growth factors (PDGF, VEGF) family: X777_16489 (Uncharacterized protein); X777_16771 (Uncharacterized protein); X777_14098 (Uncharacterized protein); X777_12972 (Uncharacterized protein); X777_13250 (Peritrophin-1); X777_11377 (PDGF_2 domain-containing protein); X777_09740 (Uncharacterized protein); X777_09425 (G-protein coupled receptor Mth2); DMN91_007022 (Uncharacterized protein); X777_07160 (Chitin-binding type-4 domain-containing protein); X777_06002 (Uncharacterized protein); X777_05875 (Chitin-binding type-4 domain-containing protein); X777_05747 (Uncharacterized protein); DMN91_010320 (Uncharacterized protein); X777_01035 (Uncharacterized protein); X777_15777 (Peritrophin-48); DMN91_010837 (Uncharacterized protein); DMN91_003949 (Chitin-binding type-4 domain-containing protein); DMN91_003714 (Chitin-binding type-4 domain-containing protein)
Mixed, incl. Cellulose/chitin-binding protein, N-terminal, and Platelet-derived and vascular endothelial growth factors (PDGF, VEGF) family: X777_16771 (Uncharacterized protein); X777_13250 (Peritrophin-1); X777_11377 (PDGF_2 domain-containing protein); X777_09425 (G-protein coupled receptor Mth2); X777_07160 (Chitin-binding type-4 domain-containing protein); X777_06002 (Uncharacterized protein); X777_05875 (Chitin-binding type-4 domain-containing protein); X777_15777 (Peritrophin-48); DMN91_010837 (Uncharacterized protein); DMN91_003949 (Chitin-binding type-4 domain-containing protein); DMN91_003714 (Chitin-binding type-4 domain-containing protein)
Cellulose/chitin-binding protein, N-terminal, and Platelet-derived and vascular endothelial growth factors (PDGF, VEGF) family: X777_11377 (PDGF_2 domain-containing protein); X777_09425 (G-protein coupled receptor Mth2); X777_07160 (Chitin-binding type-4 domain-containing protein); X777_05875 (Chitin-binding type-4 domain-containing protein); X777_15777 (Peritrophin-48); DMN91_003714 (Chitin-binding type-4 domain-containing protein)
U2 snRNP: X777_16479 (Splicing factor 3B subunit); DMN91_009772 (Splicing factor 3A subunit); X777_09736 (Splicing factor 3B subunit); DMN91_011507 (Splicing factor 3A subunit); DMN91_009679 (Splicing factor 3B subunit); DMN91_009851 (ATP-dependent RNA helicase DDX42); X777_01391 (Splicing factor 3A subunit); X777_01232 (Pre-mRNA branch site p14-like protein); X777_16170 (Putative ATP-dependent RNA helicase DDX46); DMN91_007483 (Splicing factor 3B subunit); DMN91_010738 (PHD finger-like domain-containing protein 5A); DMN91_003751 (Splicing factor 3B subunit 5)
Mostly uncharacterized, incl. Protein of unknown function DUF1759: X777_16489 (Uncharacterized protein); X777_14098 (Uncharacterized protein); X777_12972 (Uncharacterized protein); X777_05747 (Uncharacterized protein); DMN91_010320 (Uncharacterized protein); X777_01035 (Uncharacterized protein)
Mixed, incl. Kainate selective glutamate receptor activity, and Regulation of sodium ion transmembrane transport: X777_15669 (Octopamine receptor beta-1R); DMN91_011364 (Uncharacterized protein); X777_11391 (Uncharacterized protein); X777_12845 (Cyclin N-terminal domain-containing protein); DMN91_011363 (Uncharacterized protein); X777_10893 (Uncharacterized protein); X777_10303 (PBPe domain-containing protein); X777_08132 (Uncharacterized protein); X777_08129 (Uncharacterized protein); X777_06237 (Uncharacterized protein); DMN91_005384 (Uncharacterized protein); DMN91_002220 (PBPb domain-containing protein); X777_07176 (Uncharacterized protein); X777_05657 (Glutamate receptor, ionotropic kainate); X777_05675 (Glutamate receptor, ionotropic kainate); X777_04978 (Glutamate receptor, ionotropic kainate); X777_05237 (PBPb domain-containing protein); X777_05238 (Uncharacterized protein); DMN91_010215 (Lig_chan-Glu_bd domain-containing protein); X777_01617 (Axonemal 84 kDa protein); X777_00474 (Glutamate receptor, ionotropic kainate); X777_00483 (Glutamate receptor, ionotropic kainate); X777_08304 (Neuropilin and tolloid-like protein); X777_08305 (Uncharacterized protein); X777_08303 (Uncharacterized protein); X777_07867 (Protein dumpy-19)
Mixed, incl. Kainate selective glutamate receptor activity, and Regulation of sodium ion transmembrane transport: X777_12845 (Cyclin N-terminal domain-containing protein); DMN91_011363 (Uncharacterized protein); X777_10893 (Uncharacterized protein); X777_06237 (Uncharacterized protein); DMN91_002220 (PBPb domain-containing protein); X777_04978 (Glutamate receptor, ionotropic kainate); X777_05237 (PBPb domain-containing protein); X777_05238 (Uncharacterized protein); DMN91_010215 (Lig_chan-Glu_bd domain-containing protein); X777_08304 (Neuropilin and tolloid-like protein); X777_08305 (Uncharacterized protein); X777_08303 (Uncharacterized protein)
U2 snRNP: X777_16479 (Splicing factor 3B subunit); X777_09736 (Splicing factor 3B subunit); DMN91_009679 (Splicing factor 3B subunit); X777_01232 (Pre-mRNA branch site p14-like protein); DMN91_007483 (Splicing factor 3B subunit); DMN91_010738 (PHD finger-like domain-containing protein 5A); DMN91_003751 (Splicing factor 3B subunit 5)
Neurotransmitter receptor complex, and Kainate selective glutamate receptor activity: DMN91_011363 (Uncharacterized protein); X777_06237 (Uncharacterized protein); DMN91_002220 (PBPb domain-containing protein); X777_04978 (Glutamate receptor, ionotropic kainate); X777_08304 (Neuropilin and tolloid-like protein); X777_08305 (Uncharacterized protein); X777_08303 (Uncharacterized protein)
Kainate selective glutamate receptor activity, and Adrenergic receptor activity: X777_15669 (Octopamine receptor beta-1R); X777_08132 (Uncharacterized protein); X777_08129 (Uncharacterized protein); DMN91_005384 (Uncharacterized protein); X777_05657 (Glutamate receptor, ionotropic kainate); X777_05675 (Glutamate receptor, ionotropic kainate); X777_01617 (Axonemal 84 kDa protein); X777_00474 (Glutamate receptor, ionotropic kainate); X777_00483 (Glutamate receptor, ionotropic kainate); X777_07867 (Protein dumpy-19)
Activation of Na-permeable kainate receptors: X777_15669 (Octopamine receptor beta-1R); X777_05657 (Glutamate receptor, ionotropic kainate); X777_05675 (Glutamate receptor, ionotropic kainate); X777_00474 (Glutamate receptor, ionotropic kainate); X777_00483 (Glutamate receptor, ionotropic kainate)
Kainate selective glutamate receptor activity, and Beta-tubulin binding: X777_08132 (Uncharacterized protein); X777_08129 (Uncharacterized protein); DMN91_005384 (Uncharacterized protein); X777_01617 (Axonemal 84 kDa protein); X777_07867 (Protein dumpy-19)
SUMOylation of chromatin organization proteins, and Endonuclease-reverse transcriptase: X777_00088 (Zinc finger BED domain-containing protein); X777_00085 (Zinc finger BED domain-containing protein); X777_16315 (Dimer_Tnp_hAT domain-containing protein); X777_16314 (Uncharacterized protein); X777_16212 (Zinc finger BED domain-containing protein); X777_15198 (Endo/exonuclease/phosphatase domain-containing protein); X777_14528 (Zinc finger BED domain-containing protein); DMN91_005064 (Serine/threonine-protein kinase SIK2); X777_16213 (Zinc finger BED domain-containing protein); X777_13137 (Endo/exonuclease/phosphatase domain-containing protein); X777_13253 (Dimer_Tnp_hAT domain-containing protein); X777_13780 (Endo/exonuclease/phosphatase domain-containing protein); X777_11668 (Uncharacterized protein); X777_12850 (Uncharacterized protein); X777_11248 (CREB-regulated transcription coactivator); X777_12479 (Dimer_Tnp_hAT domain-containing protein); X777_10730 (HTH_Tnp_Tc3_2 domain-containing protein); X777_10820 (Dimer_Tnp_hAT domain-containing protein); X777_10884 (Uncharacterized protein); X777_10006 (Zinc finger BED domain-containing protein); X777_08541 (Uncharacterized protein); X777_08588 (CREB-regulated transcription coactivator); X777_06933 (Uncharacterized protein); X777_06934 (Uncharacterized protein); X777_06932 (Zinc finger BED domain-containing protein); X777_06661 (Uncharacterized protein); X777_06861 (Uncharacterized protein); X777_06862 (Uncharacterized protein); X777_06953 (Zinc finger BED domain-containing protein); X777_06662 (RNase H domain-containing protein); X777_06184 (Dimer_Tnp_hAT domain-containing protein); X777_05750 (Zinc finger BED domain-containing protein); X777_07372 (Uncharacterized protein); X777_06888 (Uncharacterized protein); X777_05751 (Zinc finger BED domain-containing protein); X777_04808 (Uncharacterized protein); X777_00559 (Zinc finger BED domain-containing protein); X777_04181 (RNA-directed DNA polymerase from mobile element jockey); X777_04177 (Zinc finger BED domain-containing protein); X777_03524 (Zinc finger BED domain-containing protein); X777_03273 (Uncharacterized protein); X777_03283 (Zinc finger BED domain-containing protein); X777_03224 (Dimer_Tnp_hAT domain-containing protein); X777_01998 (Zinc finger BED domain-containing protein); X777_01586 (Zinc finger BED domain-containing protein); X777_14979 (Zinc finger BED domain-containing protein); X777_01175 (Zinc finger BED domain-containing protein); X777_02031 (Zinc finger BED domain-containing protein); X777_01997 (Uncharacterized protein); X777_13570 (THAP-type domain-containing protein); X777_11043 (Dimer_Tnp_hAT domain-containing protein); X777_12298 (Uncharacterized protein); X777_10290 (Uncharacterized protein); X777_11041 (Zinc finger BED domain-containing protein); X777_10513 (Uncharacterized protein); X777_15543 (Uncharacterized protein); X777_15530 (Zinc finger BED domain-containing protein)
SUMOylation of chromatin organization proteins, and CREB-regulated transcription coactivator: X777_00088 (Zinc finger BED domain-containing protein); X777_16315 (Dimer_Tnp_hAT domain-containing protein); X777_16314 (Uncharacterized protein); X777_16212 (Zinc finger BED domain-containing protein); X777_14528 (Zinc finger BED domain-containing protein); DMN91_005064 (Serine/threonine-protein kinase SIK2); X777_16213 (Zinc finger BED domain-containing protein); X777_13253 (Dimer_Tnp_hAT domain-containing protein); X777_13780 (Endo/exonuclease/phosphatase domain-containing protein); X777_11668 (Uncharacterized protein); X777_11248 (CREB-regulated transcription coactivator); X777_12479 (Dimer_Tnp_hAT domain-containing protein); X777_10730 (HTH_Tnp_Tc3_2 domain-containing protein); X777_10820 (Dimer_Tnp_hAT domain-containing protein); X777_10884 (Uncharacterized protein); X777_10006 (Zinc finger BED domain-containing protein); X777_08541 (Uncharacterized protein); X777_08588 (CREB-regulated transcription coactivator); X777_06933 (Uncharacterized protein); X777_06934 (Uncharacterized protein); X777_06932 (Zinc finger BED domain-containing protein); X777_06861 (Uncharacterized protein); X777_06862 (Uncharacterized protein); X777_06953 (Zinc finger BED domain-containing protein); X777_06184 (Dimer_Tnp_hAT domain-containing protein); X777_05750 (Zinc finger BED domain-containing protein); X777_07372 (Uncharacterized protein); X777_06888 (Uncharacterized protein); X777_05751 (Zinc finger BED domain-containing protein); X777_04808 (Uncharacterized protein); X777_00559 (Zinc finger BED domain-containing protein); X777_04177 (Zinc finger BED domain-containing protein); X777_03524 (Zinc finger BED domain-containing protein); X777_03273 (Uncharacterized protein); X777_03283 (Zinc finger BED domain-containing protein); X777_03224 (Dimer_Tnp_hAT domain-containing protein); X777_01998 (Zinc finger BED domain-containing protein); X777_01586 (Zinc finger BED domain-containing protein); X777_14979 (Zinc finger BED domain-containing protein); X777_01175 (Zinc finger BED domain-containing protein); X777_02031 (Zinc finger BED domain-containing protein); X777_01997 (Uncharacterized protein); X777_13570 (THAP-type domain-containing protein); X777_11043 (Dimer_Tnp_hAT domain-containing protein); X777_12298 (Uncharacterized protein); X777_10290 (Uncharacterized protein); X777_11041 (Zinc finger BED domain-containing protein); X777_15543 (Uncharacterized protein); X777_15530 (Zinc finger BED domain-containing protein)
HAT, C-terminal dimerisation domain, and SUMOylation of chromatin organization proteins: X777_00088 (Zinc finger BED domain-containing protein); X777_16315 (Dimer_Tnp_hAT domain-containing protein); X777_16212 (Zinc finger BED domain-containing protein); X777_14528 (Zinc finger BED domain-containing protein); X777_16213 (Zinc finger BED domain-containing protein); X777_13253 (Dimer_Tnp_hAT domain-containing protein); X777_13780 (Endo/exonuclease/phosphatase domain-containing protein); X777_11668 (Uncharacterized protein); X777_12479 (Dimer_Tnp_hAT domain-containing protein); X777_10820 (Dimer_Tnp_hAT domain-containing protein); X777_10006 (Zinc finger BED domain-containing protein); X777_08541 (Uncharacterized protein); X777_06932 (Zinc finger BED domain-containing protein); X777_06953 (Zinc finger BED domain-containing protein); X777_05750 (Zinc finger BED domain-containing protein); X777_05751 (Zinc finger BED domain-containing protein); X777_00559 (Zinc finger BED domain-containing protein); X777_04177 (Zinc finger BED domain-containing protein); X777_03524 (Zinc finger BED domain-containing protein); X777_03273 (Uncharacterized protein); X777_03283 (Zinc finger BED domain-containing protein); X777_03224 (Dimer_Tnp_hAT domain-containing protein); X777_01998 (Zinc finger BED domain-containing protein); X777_01586 (Zinc finger BED domain-containing protein); X777_14979 (Zinc finger BED domain-containing protein); X777_01175 (Zinc finger BED domain-containing protein); X777_02031 (Zinc finger BED domain-containing protein); X777_01997 (Uncharacterized protein); X777_11043 (Dimer_Tnp_hAT domain-containing protein); X777_12298 (Uncharacterized protein); X777_10290 (Uncharacterized protein); X777_11041 (Zinc finger BED domain-containing protein); X777_15530 (Zinc finger BED domain-containing protein)
Mixed, incl. HAT, C-terminal dimerisation domain, and Regulation of mitochondrial depolarization: X777_00088 (Zinc finger BED domain-containing protein); X777_16315 (Dimer_Tnp_hAT domain-containing protein); X777_16212 (Zinc finger BED domain-containing protein); X777_14528 (Zinc finger BED domain-containing protein); X777_10820 (Dimer_Tnp_hAT domain-containing protein); X777_10006 (Zinc finger BED domain-containing protein); X777_08541 (Uncharacterized protein); X777_06953 (Zinc finger BED domain-containing protein); X777_05750 (Zinc finger BED domain-containing protein); X777_00559 (Zinc finger BED domain-containing protein); X777_04177 (Zinc finger BED domain-containing protein); X777_03524 (Zinc finger BED domain-containing protein); X777_03283 (Zinc finger BED domain-containing protein); X777_01998 (Zinc finger BED domain-containing protein); X777_01586 (Zinc finger BED domain-containing protein); X777_01175 (Zinc finger BED domain-containing protein); X777_02031 (Zinc finger BED domain-containing protein); X777_11043 (Dimer_Tnp_hAT domain-containing protein); X777_11041 (Zinc finger BED domain-containing protein); X777_15530 (Zinc finger BED domain-containing protein)
SUMOylation of chromatin organization proteins: X777_16315 (Dimer_Tnp_hAT domain-containing protein); X777_16212 (Zinc finger BED domain-containing protein); X777_14528 (Zinc finger BED domain-containing protein); X777_06953 (Zinc finger BED domain-containing protein); X777_05750 (Zinc finger BED domain-containing protein); X777_00559 (Zinc finger BED domain-containing protein); X777_03283 (Zinc finger BED domain-containing protein); X777_01998 (Zinc finger BED domain-containing protein); X777_01175 (Zinc finger BED domain-containing protein); X777_15530 (Zinc finger BED domain-containing protein)
Mixed, incl. Regulation of mitochondrial depolarization, and Protein of unknown function (DUF 659): X777_16212 (Zinc finger BED domain-containing protein); X777_14528 (Zinc finger BED domain-containing protein); X777_01998 (Zinc finger BED domain-containing protein); X777_01175 (Zinc finger BED domain-containing protein); X777_15530 (Zinc finger BED domain-containing protein)
HAT, C-terminal dimerisation domain: X777_00088 (Zinc finger BED domain-containing protein); X777_08541 (Uncharacterized protein); X777_03524 (Zinc finger BED domain-containing protein); X777_11043 (Dimer_Tnp_hAT domain-containing protein); X777_11041 (Zinc finger BED domain-containing protein)
SUMOylation of chromatin organization proteins, and Endonuclease-reverse transcriptase: X777_13780 (Endo/exonuclease/phosphatase domain-containing protein); X777_11668 (Uncharacterized protein); X777_12479 (Dimer_Tnp_hAT domain-containing protein); X777_12298 (Uncharacterized protein); X777_10290 (Uncharacterized protein)
SUMOylation of chromatin organization proteins, and CREB-regulated transcription coactivator: X777_16314 (Uncharacterized protein); DMN91_005064 (Serine/threonine-protein kinase SIK2); X777_11248 (CREB-regulated transcription coactivator); X777_10730 (HTH_Tnp_Tc3_2 domain-containing protein); X777_10884 (Uncharacterized protein); X777_08588 (CREB-regulated transcription coactivator); X777_06933 (Uncharacterized protein); X777_06934 (Uncharacterized protein); X777_06861 (Uncharacterized protein); X777_06862 (Uncharacterized protein); X777_06184 (Dimer_Tnp_hAT domain-containing protein); X777_07372 (Uncharacterized protein); X777_06888 (Uncharacterized protein); X777_04808 (Uncharacterized protein); X777_13570 (THAP-type domain-containing protein); X777_15543 (Uncharacterized protein)
SUMOylation of chromatin organization proteins, and Cellular response to cAMP: X777_16314 (Uncharacterized protein); DMN91_005064 (Serine/threonine-protein kinase SIK2); X777_11248 (CREB-regulated transcription coactivator); X777_10884 (Uncharacterized protein); X777_06933 (Uncharacterized protein); X777_06934 (Uncharacterized protein); X777_06861 (Uncharacterized protein); X777_06862 (Uncharacterized protein); X777_06184 (Dimer_Tnp_hAT domain-containing protein); X777_07372 (Uncharacterized protein); X777_15543 (Uncharacterized protein)
SUMOylation of chromatin organization proteins: X777_06933 (Uncharacterized protein); X777_06934 (Uncharacterized protein); X777_06184 (Dimer_Tnp_hAT domain-containing protein); X777_07372 (Uncharacterized protein); X777_15543 (Uncharacterized protein)
Mixed, incl. RNase H, and RNA-templated DNA biosynthetic process: X777_15198 (Endo/exonuclease/phosphatase domain-containing protein); X777_13137 (Endo/exonuclease/phosphatase domain-containing protein); X777_12850 (Uncharacterized protein); X777_06661 (Uncharacterized protein); X777_06662 (RNase H domain-containing protein); X777_04181 (RNA-directed DNA polymerase from mobile element jockey)
Mixed, incl. DDE superfamily endonuclease domain, and Subfamily of SANT domain: X777_00443 (HTH psq-type domain-containing protein); X777_14500 (DDE-1 domain-containing protein); X777_10277 (Uncharacterized protein); X777_10882 (Uncharacterized protein); X777_09219 (MADF domain-containing protein); X777_07702 (MADF domain-containing protein); X777_05486 (Uncharacterized protein); X777_05512 (Uncharacterized protein); X777_03879 (Uncharacterized protein); X777_02008 (HTH psq-type domain-containing protein); X777_01373 (Uncharacterized protein); X777_00564 (Uncharacterized protein); X777_06114 (Uncharacterized protein)
